Organism: Thermaerobacter subterraneus DSM 13965. Proteins placed by automatic annotation (unreviewed entries).

Sub-pathway: D-alanine from L-alanine
Step 1 of 1: alanine racemase (EC 5.1.1.1). Genes: ThesuDRAFT_02308 (K6P0F6)
  L-alanine = D-alanine [RHEA:20249]

Pathway: D-alanine biosynthesis (amino-acid biosynthesis) in Thermaerobacter subterraneus DSM 13965.
